Isopentenyl diphosphate biosynthesis via DXP pathway in Croceicoccus marinus

Class: Isoprenoid biosynthesis. Proteins placed by automatic annotation (unreviewed entries).

Sub-pathway: isopentenyl diphosphate from 1-deoxy-D-xylulose 5-phosphate
Step 1 of 6: 1-deoxy-D-xylulose-5-phosphate reductoisomerase (EC 1.1.1.267). Genes: dxr (A9D14_08145, A0A1Z1FBS8)
  2-C-methyl-D-erythritol 4-phosphate + NADP(+) = 1-deoxy-D-xylulose 5-phosphate + NADPH + H(+) [RHEA:13717]
Step 3 of 6: 4-(cytidine 5'-diphospho)-2-C-methyl-D-erythritol kinase (EC 2.7.1.148). Genes: ispE (A9D14_02215, A0A1Z1F8V4)
  4-CDP-2-C-methyl-D-erythritol + ATP = 4-CDP-2-C-methyl-D-erythritol 2-phosphate + ADP + H(+) [RHEA:18437]
Step 4 of 6: 2-C-methyl-D-erythritol 2,4-cyclodiphosphate synthase (EC 4.6.1.12); 2-C-methyl-D-erythritol 4-phosphate cytidylyltransferase (EC 2.7.7.60). Genes: ispDF (A9D14_06465, A0A1Z1FAY4)
  4-CDP-2-C-methyl-D-erythritol 2-phosphate = 2-C-methyl-D-erythritol 2,4-cyclic diphosphate + CMP [RHEA:23864]
  2-C-methyl-D-erythritol 4-phosphate + CTP + H(+) = 4-CDP-2-C-methyl-D-erythritol + diphosphate [RHEA:13429]
Step 5 of 6: (E)-4-hydroxy-3-methylbut-2-enyl-diphosphate synthase (flavodoxin) (EC 1.17.7.3). Genes: ispG (A9D14_00050, A0A1Z1F7R9)
  (2E)-4-hydroxy-3-methylbut-2-enyl diphosphate + oxidized [flavodoxin] + H2O + 2 H(+) = 2-C-methyl-D-erythritol 2,4-cyclic diphosphate + reduced [flavodoxin] [RHEA:43604]
Step 6 of 6: 4-hydroxy-3-methylbut-2-enyl diphosphate reductase (EC 1.17.7.4). Genes: ispH (A9D14_10625, A0A1Z1FCS4)
  dimethylallyl diphosphate + 2 oxidized [2Fe-2S]-[ferredoxin] + H2O = (2E)-4-hydroxy-3-methylbut-2-enyl diphosphate + 2 reduced [2Fe-2S]-[ferredoxin] + 2 H(+) [RHEA:24825]
  isopentenyl diphosphate + 2 oxidized [2Fe-2S]-[ferredoxin] + H2O = (2E)-4-hydroxy-3-methylbut-2-enyl diphosphate + 2 reduced [2Fe-2S]-[ferredoxin] + 2 H(+) [RHEA:24488]
